Path2Models BMID000000141346: Sphingolipid metabolism
Organism: Oryza sativa subsp. japonica
16 reactions and 20 genes.
The model assigns no subsystems; reactions are grouped by the KEGG pathway of their KEGG reaction, so a group may be only a fragment of its pathway. Arrows are two-way because the pipeline did not curate directions.

- H2O + N-acyl-4-hydroxysphinganine ⇌ fatty acid anion + 4-hydroxysphinganine in the intracellular. Phytoceramide amidohydrolase (EC 3.5.1.23), encoded by LOC4326680.
- H2O + N-acyl-sphinganine ⇌ sphinganine + fatty acid anion in the intracellular. N-acylsphingosine amidohydrolase (EC 3.5.1.23), encoded by LOC4333811 or LOC4326680.
- N-acylsphingosine + H2O ⇌ sphingosine(1+) + fatty acid anion in the intracellular. N-Acylsphingosine amidohydrolase (EC 3.5.1.23), encoded by LOC4326680.
- H(+) + sphingosine 1-phosphate + ADP ⇌ sphingosine(1+) + ATP in the intracellular. ATP:sphingosine 1-phosphotransferase (EC 2.7.1.91), encoded by LOC4327845.
- H2O + NADP(+) + 4-hydroxysphinganine ⇌ H(+) + sphinganine + dioxygen + NADPH in the intracellular. Sphinganine, NADPH: oxygen oxidoreductase (4-hydroxylating) (EC 1.14.-.-, 1.14.13.169), encoded by LOC4330718 or LOC4340921 or LOC4343979 or LOC9268279.
- AH2 + dioxygen + N-acyl-sphinganine ⇌ N-acylsphingosine + 2 H2O + an oxidized electron acceptor in the intracellular. R06519 (EC 1.14.-.-), encoded by LOC4330104.
- H2O + NADP(+) + N-acyl-4-hydroxysphinganine ⇌ H(+) + dioxygen + NADPH + N-acyl-sphinganine in the intracellular. Dihydroceramide, NADPH: oxygen oxidoreductase (4-hydroxylating), encoded by LOC4330718 or LOC4340921 or LOC4343979 or LOC9268279.
- H(+) + 3-dehydro-D-sphinganine + NADPH ⇌ sphinganine + NADP(+) in the intracellular. Sphinganine:NADP+ 3-oxidoreductase (EC 1.1.1.102), encoded by LOC4330439.
- H(+) + (2S,3R)-2-azaniumyl-3-hydroxyoctadecyl phosphate + ADP ⇌ ATP + sphinganine in the intracellular. ATP:sphinganine 1-phosphotransferase (EC 2.7.1.91), encoded by LOC4327845.
- CoA + N-acyl-4-hydroxysphinganine ⇌ acyl-CoA + 4-hydroxysphinganine in the intracellular. acyl-CoA: phytosphingosine N-acyltransferase (EC 2.3.1.24), encoded by LOC4326680.
- H(+) + L-serine + palmitoyl-CoA ⇌ CoA + CO(2) + 3-dehydro-D-sphinganine in the intracellular. Palmitoyl-CoA:L-serine C-palmitoyltransferase (decarboxylating) (EC 2.3.1.50), encoded by LOC4326965 or LOC4326966 or LOC4331075 or LOC4332274 or LOC4348231 or LOC4350591.
- H2O + lactosyl-N-acylsphingosine ⇌ D-galactosyl-N-acylsphingosine + D-galactopyranose in the intracellular. Digalactosylceramide galactohydrolase (EC 3.2.1.22), encoded by LOC4344290 or LOC4348988.
- H2O + lactosyl-N-acylsphingosine ⇌ beta-D-glucosyl-(1<->1)-ceramide + D-galactopyranose in the intracellular. R06099 (EC 3.2.1.23), encoded by LOC4325748 or LOC4339457.
- H(+) + UDP + lactosyl-N-acylsphingosine ⇌ beta-D-glucosyl-(1<->1)-ceramide + UDP-alpha-D-galactose in the intracellular. UDP-galactose:beta-D-glucosyl-(1<->1)-ceramide beta-1,4-galactosyltransferase (EC 2.4.1.274, 2.4.1.275), encoded by LOC4325748 or LOC4339457.
- (2S,3R)-2-azaniumyl-3-hydroxyoctadecyl phosphate ⇌ phosphoethanolamine + hexadecanal in the intracellular. Sphinganine-1-phosphate pamlmitaldehyde-lyase (EC 4.1.2.27), encoded by LOC4326459.
- trans-hexadec-2-enal + phosphoethanolamine ⇌ sphingosine 1-phosphate in the intracellular. sphingosine-1-phosphate palmitaldehyde-lyase (phosphoethanolamine-forming) (EC 4.1.2.-, 4.1.2.27), encoded by LOC4326459.

Genes: LOC4333811, LOC4326680, LOC4330104, LOC4330718, LOC4340921, LOC4343979, LOC9268279, LOC4326965, LOC4326966, LOC4331075, LOC4332274, LOC4348231, LOC4350591, LOC4330439, LOC4344290, LOC4348988, LOC4325748, LOC4339457, LOC4327845, LOC4326459